# Ggt5
Organism: Mus musculus (translated from human by orthology)
Identifier: Q9Z2A9
Protein name: Glutathione hydrolase 5 proenzyme

Regulation collected from pathway and interaction resources:
Ar (Androgen receptor) regulates transcription of Ggt5 [HTRIdb; PMID 20610535]